Organism: Polystyrenella longa. Proteins placed by automatic annotation (unreviewed entries).

Member: glutathione gamma-glutamate hydrolase (EC 3.4.19.13); gamma-glutamyltransferase (EC 2.3.2.2). Genes: ggt (Pla110_11640, A0A518CJV1)
  an S-substituted glutathione + H2O = an S-substituted L-cysteinylglycine + L-glutamate [RHEA:59468]
  an N-terminal (5-L-glutamyl)-[peptide] + an alpha-amino acid = 5-L-glutamyl amino acid + an N-terminal L-alpha-aminoacyl-[peptide] [RHEA:23904]
  glutathione + H2O = L-cysteinylglycine + L-glutamate [RHEA:28807]

Pathway: glutathione metabolism (sulfur metabolism) in Polystyrenella longa.
